Nucleotide metabolism > pyrimidines > salvage pathway > uracil phosphoribosyltransferase (UPP)
Spirodela polyrhiza, MapMan bin assignment (PLAZA 5.0)

Identifier: 6.2.2.2
Parent bin: Nucleotide metabolism > pyrimidines > salvage pathway

Genes assigned to this bin (1):
- Spipo22G0040600
